Organism: Homo sapiens
Evidence: text mining, prediction, high-throughput screens or automatic expansion of pathway diagrams; not curated as such by hand

Text-mined or predicted regulation:
Transcription factors without a cited paper, each regulates transcription of [this gene product]: ESR1, FOS, FOXA1, GATA3, TFAP2C [PAZAR, DoRothEA confidence D]

Intercellular roles and location: ecm, intracellular

Target: KRT73
Identifier: Q86Y46
Protein name: Keratin, type II cytoskeletal 73